# Phytohormone action > signalling peptides

Organism: Spirodela polyrhiza
Source: MapMan bin assignment (MapMan store resource 545)

Phytohormone action > signalling peptides > NCRP (non-cysteine-rich-peptide) category (46):
- spipo0g0013400
- spipo0g0052200
- spipo0g0097100
- spipo0g0099400
- spipo0g0180600
- spipo11g0039500
- spipo11g0047000
- spipo12g0015500
- spipo12g0020300
- spipo14g0004800
- spipo14g0032100
- spipo14g0046300
- spipo16g0042300
- spipo19g0017200
- spipo19g0018000
- spipo1g0035800
- spipo1g0042900
- spipo1g0049700
- spipo1g0079900
- spipo1g0083600
- spipo21g0012600
- spipo21g0017500
- spipo22g0038100
- spipo24g0007000
- spipo26g0020700
- spipo26g0023700
- spipo2g0088900
- spipo2g0107300
- spipo31g0001000
- spipo3g0058800
- spipo3g0110500
- spipo4g0011600
- spipo4g0050100
- spipo4g0058300
- spipo4g0068000
- spipo4g0089000
- spipo4g0107800
- spipo5g0004200
- spipo7g0038400
- spipo7g0048400
- spipo8g0004800
- spipo8g0047600
- spipo8g0047700
- spipo8g0062600
- spipo8g0062700
- spipo9g0022500

Phytohormone action > signalling peptides > CRP (cysteine-rich-peptide) category (51):
- spipo0g0062500
- spipo0g0097700
- spipo0g0117300
- spipo0g0127500
- spipo0g0155600
- spipo0g0155700
- spipo0g0183000
- spipo10g0053500
- spipo11g0019600
- spipo11g0029800
- spipo11g0049700
- spipo11g0066200
- spipo12g0009600
- spipo14g0058800
- spipo15g0006400
- spipo15g0016100
- spipo15g0027900
- spipo15g0047400
- spipo18g0010300
- spipo18g0017900
- spipo18g0018000
- spipo19g0002000
- spipo1g0019000
- spipo1g0052900
- spipo22g0035500
- spipo24g0002300
- spipo24g0023900
- spipo25g0003600
- spipo25g0003800
- spipo25g0003900
- spipo28g0003500
- spipo29g0014100
- spipo29g0029900
- spipo2g0017500
- spipo2g0090800
- spipo2g0108500
- spipo3g0007100
- spipo3g0007300
- spipo3g0103200
- spipo4g0048100
- spipo4g0078400
- spipo4g0106800
- spipo4g0112300
- spipo4g0113900
- spipo5g0037200
- spipo5g0047600
- spipo6g0047100
- spipo7g0002000
- spipo7g0057500
- spipo8g0014400
- spipo8g0070200

Identifier: 11.10
Parent bin: Phytohormone action
Child terms with annotated genes: Phytohormone action > signalling peptides > NCRP (non-cysteine-rich-peptide) category (46); Phytohormone action > signalling peptides > CRP (cysteine-rich-peptide) category (51)
